# Quorum sensing - Ewingella americana
KEGG pathway eame02024
Organism: Ewingella americana (Prokaryotes > Bacteria > Enterobacteria > Ewingella)
Projected from a reference pathway through KEGG orthologs, so not all of it need apply to this organism.
Only part of this genome's gene assignments is listed here.
Class: Cellular Processes > Cellular community - prokaryotes

[Interactions and regulation (reference wiring, genes placed by orthology)]
qseC activates GXP68_17230 [qseB], kdpE and glrR by phosphorylation.
GXP68_17230 [qseB] induces expression of flhD and flhC.
luxS is linked to R-THMF (relation type not given).
R-THMF is linked to lsrR (relation type not given).
lsrR represses expression of lsrA, lsrB, lsrD, lsrF, lsrG, lsrK and lsrR.
GXP68_18920 [rpfF] is linked to pdeR via cis-2-Dodecenoic acid.
pdeR acts indirectly on GXP68_06860 [bapA].
crp induces expression of zur.

[Genes]
ribA (GXP68_08975): GTP cyclohydrolase II [K01497; EC 3.5.4.25]
GXP68_08395: 3-deoxy-7-phosphoheptulonate synthase [K01626; EC 2.5.1.54]
aroG (GXP68_14775): 3-deoxy-7-phosphoheptulonate synthase AroG [K01626; EC 2.5.1.54]
GXP68_16515: 3-deoxy-7-phosphoheptulonate synthase [K01626; EC 2.5.1.54]
GXP68_08890: anthranilate synthase component I [K01657; EC 4.1.3.27]
GXP68_17505: long-chain fatty acid--CoA ligase [K01897; EC 6.2.1.3]
GXP68_20100: ABC transporter ATP-binding protein [K01995]
livF (GXP68_20095): branched-chain amino acid transport system ATP-binding protein [K01996]
livH (GXP68_20110): branched-chain amino acid transport system permease protein [K01997]
GXP68_21695: ATP-binding cassette domain-containing protein [K02032]
GXP68_01730: ABC transporter ATP-binding protein [K02052]
flhC (GXP68_11655): flagellar transcriptional activator FlhC [K02402]
flhD (GXP68_11660): flagellar transcriptional activator FlhD [K02403]
secA (GXP68_17395): preprotein translocase subunit SecA [K03070; EC 7.4.2.8]
secB (GXP68_20740): protein-export chaperone SecB [K03071]
secE (GXP68_19815): preprotein translocase subunit SecE [K03073]
secG (GXP68_19200): preprotein translocase subunit SecG [K03075]
secY (GXP68_01535): preprotein translocase subunit SecY [K03076]
ffh (GXP68_16660): signal recognition particle protein [K03106; EC 3.6.5.4]
ftsY (GXP68_20140): signal recognition particle-docking protein FtsY [K03110]
yajC (GXP68_04425): preprotein translocase subunit YajC [K03210]
yidC (GXP68_21290): membrane protein insertase YidC [K03217]
hfq (GXP68_19465): host factor-I protein [K03666]
luxS (GXP68_16675): S-ribosylhomocysteine lyase [K07173; EC 4.4.1.21]
qseC (GXP68_17225): two-component system, OmpR family, sensor histidine kinase QseC [K07645; EC 2.7.13.3]
GXP68_17230: response regulator [K07666]
kdpE (GXP68_15020): two-component system, OmpR family, KDP operon response regulator KdpE [K07667]
glrR (GXP68_15655): two-component system, NtrC family, response regulator GlrR [K07715]
lsrF (GXP68_13165): 3-hydroxy-5-phosphonooxypentane-2,4-dione thiolase [K08321; EC 2.3.1.245]
zur (GXP68_01805): Fur family transcriptional regulator, zinc uptake regulator [K09823]
GXP68_14105: DMT family transporter [K09936]
lsrB (GXP68_13170): AI-2 transport system substrate-binding protein [K10555]
lsrD (GXP68_13175): AI-2 transport system permease protein [K10557]
lsrA (GXP68_13185): AI-2 transport system ATP-binding protein [K10558]
crp (GXP68_01220): CRP/FNR family transcriptional regulator, cyclic AMP receptor protein [K10914]
lsrK (GXP68_13195): autoinducer-2 kinase [K11216; EC 2.7.1.189]
lsrG (GXP68_13160): (4S)-4-hydroxy-5-phosphonooxypentane-2,3-dione isomerase [K11530; EC 5.3.1.32]
lsrR (GXP68_13190): lsr operon transcriptional repressor [K11531]
ribD (GXP68_04450): diaminohydroxyphosphoribosylaminopyrimidine deaminase / 5-amino-6-(5-phosphoribosylamino)uracil reductase [K11752; EC 3.5.4.26, 1.1.1.193]
GXP68_13300: GNAT family N-acetyltransferase [K13060; EC 2.3.1.184]
GXP68_18920: crotonase/enoyl-CoA hydratase family protein [K13816]
pdeR (GXP68_18915): c-di-GMP phosphodiesterase Gmr [K14051; EC 3.1.4.52]
oppB (GXP68_08795): oligopeptide transport system permease protein [K15581]
oppC (GXP68_08800): oligopeptide transport system permease protein [K15582]
GXP68_06860: Ig-like domain-containing protein [K20276]
